# Vitamin B6 metabolism - Tenacibaculum dicentrarchi
KEGG pathway tdi00750
Organism: Tenacibaculum dicentrarchi (Prokaryotes > Bacteria > Bacteroidota > Tenacibaculum)
Projected from a reference pathway through KEGG orthologs, so not all of it need apply to this organism.
Class: Metabolism > Metabolism of cofactors and vitamins

## Reactions
- 2-Oxo-3-hydroxy-4-phosphobutanoate <=> O-Phospho-4-hydroxy-L-threonine. O-Phospho-4-hydroxy-L-threonine + 2-Oxoglutarate <=> 2-Oxo-3-hydroxy-4-phosphobutanoate + L-Glutamate (R05085, EC 2.6.1.52). Catalysed by phosphoserine aminotransferase: AUW17_07340.
- 3-Amino-2-oxopropyl phosphate => Pyridoxine phosphate. 3-Amino-2-oxopropyl phosphate + 1-Deoxy-D-xylulose 5-phosphate <=> Pyridoxine phosphate + Orthophosphate + 2 H2O (R05838, EC 2.6.99.2). Catalysed by pyridoxine 5-phosphate synthase: AUW17_02050.
- Pyridoxine phosphate => Pyridoxal phosphate. Pyridoxine phosphate + Oxygen <=> Hydrogen peroxide + Pyridoxal phosphate (R00278, EC 1.4.3.5). Catalysed by pyridoxamine 5'-phosphate oxidase: AUW17_02945.
- O-Phospho-4-hydroxy-L-threonine => 4-Hydroxy-L-threonine. O-Phospho-4-hydroxy-L-threonine + H2O <=> 4-Hydroxy-L-threonine + Orthophosphate (R05086, EC 4.2.3.1). Catalysed by threonine synthase: AUW17_07290.
- Pyridoxine <=> Pyridoxal. Pyridoxine + Oxygen <=> Pyridoxal + Hydrogen peroxide (R01711, EC 1.4.3.5). Catalysed by pyridoxamine 5'-phosphate oxidase: AUW17_02945.
- Pyridoxamine phosphate => Pyridoxal phosphate. Pyridoxamine phosphate + H2O + Oxygen <=> Pyridoxal phosphate + Ammonia + Hydrogen peroxide (R00277, EC 1.4.3.5). Catalysed by pyridoxamine 5'-phosphate oxidase: AUW17_02945.
- Pyridoxamine <=> Pyridoxal. Pyridoxamine + H2O + Oxygen <=> Pyridoxal + Ammonia + Hydrogen peroxide (R01710, EC 1.4.3.5). Catalysed by pyridoxamine 5'-phosphate oxidase: AUW17_02945.
